A KEGG organism pathway
Organism: Methanococcus voltae (Prokaryotes > Archaea > Methanobacteriota > Methanococcus)
Projected from a reference pathway through KEGG orthologs, so not all of it need apply to this organism.

## Reaction sequence 1
(1) L-Glutamine => Carbamoyl phosphate. 2 ATP + L-Glutamine + HCO3- + H2O <=> 2 ADP + Orthophosphate + L-Glutamate + Carbamoyl phosphate (R00575, EC 6.3.5.5). Catalysed by carbamoyl-phosphate synthase large subunit: Mvol_0245; carbamoyl-phosphate synthase small subunit: Mvol_1173.
(2) Carbamoyl phosphate => N-Carbamoyl-L-aspartate. Carbamoyl phosphate + L-Aspartate <=> Orthophosphate + N-Carbamoyl-L-aspartate (R01397, EC 2.1.3.2). Catalysed by aspartate carbamoyltransferase catalytic subunit: Mvol_1304; aspartate carbamoyltransferase regulatory subunit: Mvol_0600.
(3) N-Carbamoyl-L-aspartate <=> (S)-Dihydroorotate. (S)-Dihydroorotate + H2O <=> N-Carbamoyl-L-aspartate (R01993, EC 3.5.2.3). Catalysed by dihydroorotase: Mvol_0788.
(4) (S)-Dihydroorotate <=> Orotate. (S)-Dihydroorotate + NAD+ <=> Orotate + H+ + NADH (R01869, EC 1.3.1.14). Catalysed by dihydroorotate dehydrogenase electron transfer subunit: Mvol_0941; dihydroorotate dehydrogenase (NAD+) catalytic subunit: Mvol_1191.
(5) Orotate + 5-Phospho-alpha-D-ribose 1-diphosphate <=> Orotidine 5'-phosphate. Orotidine 5'-phosphate + Diphosphate <=> Orotate + 5-Phospho-alpha-D-ribose 1-diphosphate (R01870, EC 2.4.2.10). Catalysed by orotate phosphoribosyltransferase: Mvol_1090.
(6) Orotidine 5'-phosphate => UMP. Orotidine 5'-phosphate <=> UMP + CO2 (R00965, EC 4.1.1.23). Catalysed by orotidine-5'-phosphate decarboxylase: Mvol_0759.

## Reaction sequence 2
(1) UMP <=> UDP. ATP + UMP <=> ADP + UDP (R00158, EC 2.7.4.22). Catalysed by uridylate kinase: Mvol_1686.
(2) UDP <=> UTP. ATP + UDP <=> ADP + UTP (R00156, EC 2.7.4.6). Catalysed by nucleoside-diphosphate kinase: Mvol_1361.
(3) UTP => CTP. ATP + UTP + Ammonia <=> ADP + Orthophosphate + CTP (R00571, EC 6.3.4.2). Catalysed by CTP synthase: Mvol_0101, Mvol_0041. Alternatively: ATP + UTP + L-Glutamine + H2O <=> ADP + Orthophosphate + CTP + L-Glutamate (R00573, EC 6.3.4.2). Catalysed by CTP synthase: Mvol_0101, Mvol_0041.
(4) CTP <=> CDP. ATP + CDP <=> ADP + CTP (R00570, EC 2.7.4.6). Catalysed by nucleoside-diphosphate kinase: Mvol_1361.

## Reaction sequence 3 (genes listed for only part of it)
(1) UDP => dUDP. Reaction R02018. No gene is listed for this step.
(2) dUDP <=> dUTP. ATP + dUDP <=> ADP + dUTP (R02331, EC 2.7.4.6). Catalysed by nucleoside-diphosphate kinase: Mvol_1361.
(3) dUTP => dUMP. dUTP + H2O <=> dUMP + Diphosphate (R02100, EC 3.6.1.23). Catalysed by dUTP diphosphatase: Mvol_0657.
(4) dUMP => dTMP. dUMP + 5,10-Methylenetetrahydrofolate <=> Dihydrofolate + dTMP (R02101, EC 2.1.1.45). Catalysed by thymidylate synthase: Mvol_0970.
(5) dTMP => dTDP. ATP + dTMP <=> ADP + dTDP (R02094, EC 2.7.4.9). Catalysed by dTMP kinase: Mvol_1015.
(6) dTDP <=> dTTP. ATP + dTDP <=> ADP + dTTP (R02093, EC 2.7.4.6). Catalysed by nucleoside-diphosphate kinase: Mvol_1361.

## Further reactions
Uracil => UMP. UMP + Diphosphate <=> Uracil + 5-Phospho-alpha-D-ribose 1-diphosphate (R00966, EC 2.4.2.9). Catalysed by uracil phosphoribosyltransferase: Mvol_0668.
UMP => Uridine. UMP + H2O <=> Uridine + Orthophosphate (R00963, EC 3.1.3.5). Catalysed by 5'/3'-nucleotidase: Mvol_0166.
UMP => Uracil. UMP + Orthophosphate <=> Uracil + D-Ribose 1,5-bisphosphate (R10838, EC 2.4.2.57). Catalysed by AMP phosphorylase: Mvol_1718.
dUMP => dUDP. ATP + dUMP <=> ADP + dUDP (R02098, EC 2.7.4.9). Catalysed by dTMP kinase: Mvol_1015.
dUMP => Deoxyuridine. dUMP + H2O <=> Deoxyuridine + Orthophosphate (R02102, EC 3.1.3.5). Catalysed by 5'/3'-nucleotidase: Mvol_0166.
dTMP => Thymidine. dTMP + H2O <=> Thymidine + Orthophosphate (R01569, EC 3.1.3.5). Catalysed by 5'/3'-nucleotidase: Mvol_0166.
UTP => dUTP. UTP + Formate <=> dUTP + CO2 + H2O (R11635, EC 1.1.98.6). Catalysed by ribonucleoside-triphosphate reductase (formate): Mvol_1467.
Cytidine => CMP. ATP + Cytidine <=> ADP + CMP (R00513, EC 2.7.1.213). Catalysed by nucleoside kinase: Mvol_1641.
CMP => Cytidine. CMP + H2O <=> Cytidine + Orthophosphate (R00511, EC 3.1.3.5). Catalysed by 5'/3'-nucleotidase: Mvol_0166.
CMP <=> CDP. ATP + CMP <=> ADP + CDP (R00512, EC 2.7.4.25). Catalysed by CMP/dCMP kinase: Mvol_0662.
CMP => Cytosine. CMP + Orthophosphate <=> Cytosine + D-Ribose 1,5-bisphosphate (R10837, EC 2.4.2.57). Catalysed by AMP phosphorylase: Mvol_1718.
dCDP <=> dCTP. ATP + dCDP <=> ADP + dCTP (R02326, EC 2.7.4.6). Catalysed by nucleoside-diphosphate kinase: Mvol_1361.
dCMP => Deoxycytidine. dCMP + H2O <=> Deoxycytidine + Orthophosphate (R01664, EC 3.1.3.5). Catalysed by 5'/3'-nucleotidase: Mvol_0166.
dCMP <=> dCDP. ATP + dCMP <=> ADP + dCDP (R01665, EC 2.7.4.25). Catalysed by CMP/dCMP kinase: Mvol_0662.
2'-Deoxy-5-hydroxymethylcytidine-5'-diphosphate => 2'-Deoxy-5-hydroxymethylcytidine-5'-triphosphate. 2'-Deoxy-5-hydroxymethylcytidine-5'-diphosphate + ATP <=> 2'-Deoxy-5-hydroxymethylcytidine-5'-triphosphate + ADP (R00139, EC 2.7.4.6). Catalysed by nucleoside-diphosphate kinase: Mvol_1361.
dCTP => dUMP. dCTP + 2 H2O <=> dUMP + Diphosphate + Ammonia (R07307, EC 3.5.4.30). Catalysed by dCTP deaminase (dUMP-forming): Mvol_1036.
CTP => dCTP. CTP + Formate <=> dCTP + CO2 + H2O (R11636, EC 1.1.98.6). Catalysed by ribonucleoside-triphosphate reductase (formate): Mvol_1467.
3'-UMP => Uridine. 3'-UMP + H2O <=> Uridine + Orthophosphate (R01877, EC 3.1.3.6). Catalysed by 5'/3'-nucleotidase: Mvol_0166.
3'-CMP => Cytidine. 3'-CMP + H2O <=> Cytidine + Orthophosphate (R02370, EC 3.1.3.6). Catalysed by 5'/3'-nucleotidase: Mvol_0166.

This pathway is Pyrimidine metabolism - Methanococcus voltae.
KEGG pathway mvo00240
Class: Metabolism > Nucleotide metabolism

## Modules complete in this genome
De novo pyrimidine biosynthesis, glutamine (+ PRPP) => UMP (M00051)
Pyrimidine ribonucleotide biosynthesis, UMP => UDP/UTP,CDP/CTP (M00052)
